UDP-alpha-D-glucuronate biosynthesis in Photorhabdus stackebrandtii

Class: Nucleotide-sugar biosynthesis. Proteins placed by automatic annotation (unreviewed entries).

Sub-pathway: UDP-alpha-D-glucuronate from UDP-alpha-D-glucose
Step 1 of 1: UDP-glucose 6-dehydrogenase (EC 1.1.1.22). Genes: C5470_03780 (A0A7X5QJU4)
  UDP-alpha-D-glucose + 2 NAD(+) + H2O = UDP-alpha-D-glucuronate + 2 NADH + 3 H(+) [RHEA:23596]
